Fatty acid metabolism in Necator americanus

Class: Lipid metabolism. Proteins placed by automatic annotation (unreviewed entries).

Other members. Genes: NECAME_11914 (W2T4E4)
